Organism: Homo sapiens
Evidence: text mining, prediction, high-throughput screens or automatic expansion of pathway diagrams; not curated as such by hand

Text-mined or predicted regulation:
- Transcription factors without a cited paper, each regulates transcription of [this gene product]: CEBPA, CTCF, E2F4, EGR1, EPAS1, ETS1, FOS, FOXA1, GATA3, HNF4A, MITF, STAT1, TFAP2C [PAZAR, DoRothEA confidence D]

Target: FBXO21
Identifier: O94952
Protein name: F-box only protein 21